# Nucleotide excision repair - Candidatus Ishikawaella capsulata
KEGG pathway icp03420
Organism: Candidatus Ishikawaella capsulata (Prokaryotes > Bacteria > Enterobacteria > Ishikawella)
The steps and any description are KEGG's general ones. This genome's genes are matched to them by orthology.
Class: Genetic Information Processing > Replication and repair

Nucleotide excision repair (NER) is a mechanism to recognize and repair bulky DNA damage caused by compounds, environmental carcinogens, and exposure to UV-light. In humans hereditary defects in the NER pathway are linked to at least three diseases: xeroderma pigmentosum (XP), Cockayne syndrome (CS), and trichothiodystrophy (TTD). The repair of damaged DNA involves at least 30 polypeptides within two different sub-pathways of NER known as transcription-coupled repair (TCR-NER) and global genome repair (GGR-NER). TCR refers to the expedited repair of lesions located in the actively transcribed strand of genes by RNA polymerase II (RNAP II). In GGR-NER the first step of damage recognition involves XPC-hHR23B complex together with XPE complex (in prokaryotes, uvrAB complex). The following steps of GGR-NER and TCR-NER are similar.

Genes
- mfd (ICMP_363): transcription-repair coupling factor [K03723; EC 5.6.2.4]
- uvrD (ICMP_629): DNA-dependent ATPase I and helicase II [K03657; EC 5.6.2.4]
- ligA (ICMP_111): NAD-dependent DNA ligase LigA [K01972; EC 6.5.1.2]
